Organism: Crypturellus undulatus. Proteins placed by automatic annotation (unreviewed entries).

Member: phosphatidylinositol N-acetylglucosaminyltransferase (EC 2.4.1.198). Genes: Piga (CRYUND_R06366, A0A7K4LU21)
  a 1,2-diacyl-sn-glycero-3-phospho-(1D-myo-inositol) + UDP-N-acetyl-alpha-D-glucosamine = a 6-(N-acetyl-alpha-D-glucosaminyl)-1-(1,2-diacyl-sn-glycero-3-phospho)-1D-myo-inositol + UDP + H(+) [RHEA:14789]
Other members. Genes: Pigp (CRYUND_R00466, A0A7K4L475), Pigu (CRYUND_R08270, A0A7K4L518), Pigc (CRYUND_R02673, A0A7K4L5S0), Pigh (CRYUND_R01616, A0A7K4LBV3), Pigm (CRYUND_R10575, A0A7K4LGJ0), Pigl (CRYUND_R11219, A0A7K4LRE2), Pigw (CRYUND_R13825, A0A7K4LW27), Pigg (CRYUND_R13055, A0A7K4LW91), Pigv (CRYUND_R00678, A0A7K4LXE1), Pigk (CRYUND_R00482, A0A7K4LXH3), Pigx (CRYUND_R10132, A0A7K4LZU1), Pigo (CRYUND_R13529, A0A7K4M0Q7), Pigf (CRYUND_R05975, A0A7K4M168), Pigs (CRYUND_R06767, A0A7K4M1P5)

Pathway: glycosylphosphatidylinositol-anchor biosynthesis (glycolipid biosynthesis) in Crypturellus undulatus.
